kma (Kluyveromyces_marxianus-GEM): Sphingolipid metabolism
Organism: Kluyveromyces marxianus
18 reactions and 18 genes.

1. R01281 C3 (Palmitoyl-CoA+L-Serine=>3-Dehydrosphinganine+CoA+CO2) (00931), EC 2.3.1.50
   L-serine + palmitoyl-CoA => 3-ketosphinganine + CO2 + CoA  (cytoplasm)
   Genes: LCB1_KLMA_10498 or LCB2_KLMA_10599

2. R02978 C3 (3-Dehydrosphinganine+NADPH+H+=>Sphinganine+NADP+) (00581)
   3-ketosphinganine + H+ + NADPH => NADP(+) + sphinganine  (cytoplasm)
   Genes: TSC10_KLMA_50073

3. R02976 C3 (ATP+Sphinganine=>ADP+Sphinganine1-phosphate) (00210)
   ATP + sphinganine => ADP + sphinganine 1-phosphate  (cytoplasm)
   Genes: LCB5_KLMA_40194

4. R06520 C3 (Sphinganine1-phosphate+H2O=>Sphinganine+Orthophosphate) (00349), EC 3.1.3.4, 3.1.3.-
   H2O + sphinganine 1-phosphate => phosphate + sphinganine  (cytoplasm)
   Genes: DPP1_KLMA_30412 or LCB3_KLMA_10342 or LPP1_KLMA_10078 or PAH1_KLMA_20679

5. R06517 C3 (Acyl-CoA+Sphinganine=>CoA+Dihydroceramide) (00897)
   acyl-CoA + sphinganine => CoA + dihydroceramide  (cytoplasm)
   Genes: LAG1_KLMA_30063 or lag1_KLMA_80123

6. rxn07109 (R06519), EC 1.14.-.-
   dihydroceramide + oxygen + reduced acceptor <=> acceptor + 2 H2O + N-acylsphingosine  (cytoplasm)
   Genes: dsd1_KLMA_40111

7. R01494 C3 (N-Acylsphingosine+H2O=>Fattyacid+Sphingosine) (00050)
   H2O + N-acylsphingosine => fatty acid + sphingosine  (cytoplasm)
   Genes: YDC1_KLMA_10782

8. R01926 C3 (Sphingosine+ATP=>Sphingosine1-phosphate+ADP) (00209)
   ATP + sphingosine => ADP + sphingosine 1-phosphate  (cytoplasm)
   Genes: LCB5_KLMA_40194

9. R06516 C3 (Sphingosine1-phosphate=>Ethanolaminephosphate+Hexadecenal) (01679)
   sphingosine 1-phosphate => hexadecenal + O-phosphoethanolamine  (cytoplasm)
   Genes: DPL1_KLMA_30426

10. R06521 C3 (Sphingosine1-phosphate+H2O=>Sphingosine+Orthophosphate) (00364)
   H2O + sphingosine 1-phosphate => phosphate + sphingosine  (cytoplasm)
   Genes: DPP1_KLMA_30412 or LPP1_KLMA_10078 or PAH1_KLMA_20679

11. R01497 C3 (UDP-glucose+N-Acylsphingosine=>UDP+beta-D-Glucosyl-(1<->1)-ceramide) (01652)
   N-acylsphingosine + UDP-D-glucose => beta-D-glucosyl-(1<->1)-ceramide + UDP  (cytoplasm)
   Genes: ugcg-b_KLMA_20600

12. R06518 C3 (Dihydroceramide+H2O=>Fattyacid+Sphinganine) (00068)
   dihydroceramide + H2O => fatty acid + sphinganine  (cytoplasm)
   Genes: YDC1_KLMA_10782

13. R06525 C3 (Sphinganine+NADPH+H++Oxygen=>Phytosphingosine+NADP++H2O) (01791)
   H+ + NADPH + oxygen + sphinganine => H2O + NADP(+) + phytosphingosine  (cytoplasm)
   Genes: SUR2_KLMA_30430

14. R06526 C3 (Dihydroceramide+NADPH+H++Oxygen=>Phytoceramide+NADP++H2O) (01859)
   dihydroceramide + H+ + NADPH + oxygen => H2O + NADP(+) + phytoceramide  (cytoplasm)
   Genes: SUR2_KLMA_30430

15. R06528 C3 (Phytoceramide+H2O=>Fattyacid+Phytosphingosine) (00069)
   H2O + phytoceramide => fatty acid + phytosphingosine  (cytoplasm)
   Genes: YDC1_KLMA_10782

16. R03355 C3 (beta-D-Galactosyl-(1->4)-beta-D-glucosyl-(1<->1)-ceramide+H2O=>beta-D-Glucosyl-(1<->1)-ceramide+D-Galactose) (00983)
   beta-D-galactosyl-(1->4)-beta-D-glucosyl-(1<->1)-ceramide + H2O => beta-D-glucosyl-(1<->1)-ceramide + D-galactose  (cytoplasm)
   Genes: LAC4_KLMA_30009

17. R04856 C3 (Sulfatide+H2O=>Galactosylceramide+Sulfate) (00696)
   H2O + sulfatide => galactosylceramide + sulphate  (cytoplasm)
   Genes: KLMA_60006 or KLMA_80180

18. R06522 C3 (Ceramide1-phosphate+H2O=>N-Acylsphingosine+Orthophosphate) (00342)
   ceramide 1-phosphate + H2O => N-acylsphingosine + phosphate  (cytoplasm)
   Genes: DPP1_KLMA_30412 or LPP1_KLMA_10078 or PAH1_KLMA_20679